Fatty acid biosynthesis - Bacillus haimaensis
KEGG pathway bham00061
Organism: Bacillus haimaensis (Prokaryotes > Bacteria > Bacilli > Bacillus)
The steps and any description are KEGG's general ones. This genome's genes are matched to them by orthology.
Only part of this genome's gene assignments is listed here.
Class: Metabolism > Lipid metabolism

[Fatty acid biosynthesis, elongation (module M00083, complete in this genome)]
1) Acetyl-[acyl-carrier protein] + Malonyl-[acyl-carrier protein] => Acetoacetyl-[acp]. Acetyl-[acyl-carrier protein] + Malonyl-[acyl-carrier protein] <=> Acetoacetyl-[acp] + CO2 + Acyl-carrier protein (R04355, EC 2.3.1.179). Catalysed by 3-oxoacyl-[acyl-carrier-protein] synthase II: fabF (ABN702_13285).
2) Acetoacetyl-[acp] <=> (3R)-3-Hydroxybutanoyl-[acyl-carrier protein]. (3R)-3-Hydroxybutanoyl-[acyl-carrier protein] + NADP+ <=> Acetoacetyl-[acp] + NADPH + H+ (R04533, EC 1.1.1.100). Catalysed by 3-oxoacyl-[acyl-carrier protein] reductase: ABN702_09850.
3) (3R)-3-Hydroxybutanoyl-[acyl-carrier protein] <=> But-2-enoyl-[acyl-carrier protein]. (3R)-3-Hydroxybutanoyl-[acyl-carrier protein] <=> But-2-enoyl-[acyl-carrier protein] + H2O (R04428, EC 4.2.1.59). Catalysed by 3-hydroxyacyl-[acyl-carrier-protein] dehydratase: fabZ (ABN702_21900).
4) But-2-enoyl-[acyl-carrier protein] <=> Butyryl-[acp]. Butyryl-[acp] + NAD+ <=> But-2-enoyl-[acyl-carrier protein] + NADH + H+ (R04429, EC 1.3.1.9). Catalysed by enoyl-[acyl-carrier protein] reductase I: fabI (ABN702_13095). Alternatively: Butyryl-[acp] + NADP+ <=> But-2-enoyl-[acyl-carrier protein] + NADPH + H+ (R04430, EC 1.3.1.10, 1.3.1.104). Catalysed by enoyl-[acyl-carrier protein] reductase I: fabI; enoyl-[acyl-carrier protein] reductase III: fabL (ABN702_15000).
5) Butyryl-[acp] + Malonyl-[acyl-carrier protein] => 3-Oxohexanoyl-[acp]. Butyryl-[acp] + Malonyl-[acyl-carrier protein] <=> 3-Oxohexanoyl-[acp] + CO2 + Acyl-carrier protein (R04952, EC 2.3.1.179). Catalysed by 3-oxoacyl-[acyl-carrier-protein] synthase II: fabF.
6) 3-Oxohexanoyl-[acp] <=> (3R)-3-Hydroxyhexanoyl-[acyl-carrier protein]. (3R)-3-Hydroxyhexanoyl-[acyl-carrier protein] + NADP+ <=> 3-Oxohexanoyl-[acp] + NADPH + H+ (R04953, EC 1.1.1.100). Catalysed by 3-oxoacyl-[acyl-carrier protein] reductase: ABN702_09850.
7) (3R)-3-Hydroxyhexanoyl-[acyl-carrier protein] <=> trans-Hex-2-enoyl-[acp]. (3R)-3-Hydroxyhexanoyl-[acyl-carrier protein] <=> trans-Hex-2-enoyl-[acp] + H2O (R04954, EC 4.2.1.59). Catalysed by 3-hydroxyacyl-[acyl-carrier-protein] dehydratase: fabZ.
8) trans-Hex-2-enoyl-[acp] <=> Hexanoyl-[acp]. Hexanoyl-[acp] + NAD+ <=> trans-Hex-2-enoyl-[acp] + NADH + H+ (R04955, EC 1.3.1.9). Catalysed by enoyl-[acyl-carrier protein] reductase I: fabI. Alternatively: Hexanoyl-[acp] + NADP+ <=> trans-Hex-2-enoyl-[acp] + NADPH + H+ (R04956, EC 1.3.1.10, 1.3.1.104). Catalysed by enoyl-[acyl-carrier protein] reductase I: fabI; enoyl-[acyl-carrier protein] reductase III: fabL.
9) Hexanoyl-[acp] + Malonyl-[acyl-carrier protein] => 3-Oxooctanoyl-[acp]. Hexanoyl-[acp] + Malonyl-[acyl-carrier protein] <=> 3-Oxooctanoyl-[acp] + CO2 + Acyl-carrier protein (R04957, EC 2.3.1.179). Catalysed by 3-oxoacyl-[acyl-carrier-protein] synthase II: fabF.
10) 3-Oxooctanoyl-[acp] <=> (3R)-3-Hydroxyoctanoyl-[acyl-carrier protein]. (3R)-3-Hydroxyoctanoyl-[acyl-carrier protein] + NADP+ <=> 3-Oxooctanoyl-[acp] + NADPH + H+ (R04536, EC 1.1.1.100). Catalysed by 3-oxoacyl-[acyl-carrier protein] reductase: ABN702_09850.
11) (3R)-3-Hydroxyoctanoyl-[acyl-carrier protein] <=> trans-Oct-2-enoyl-[acp]. (3R)-3-Hydroxyoctanoyl-[acyl-carrier protein] <=> trans-Oct-2-enoyl-[acp] + H2O (R04537, EC 4.2.1.59). Catalysed by 3-hydroxyacyl-[acyl-carrier-protein] dehydratase: fabZ.
12) trans-Oct-2-enoyl-[acp] <=> Octanoyl-[acp]. Octanoyl-[acp] + NAD+ <=> trans-Oct-2-enoyl-[acp] + NADH + H+ (R04958, EC 1.3.1.9). Catalysed by enoyl-[acyl-carrier protein] reductase I: fabI. Alternatively: Octanoyl-[acp] + NADP+ <=> trans-Oct-2-enoyl-[acp] + NADPH + H+ (R04959, EC 1.3.1.10, 1.3.1.104). Catalysed by enoyl-[acyl-carrier protein] reductase I: fabI; enoyl-[acyl-carrier protein] reductase III: fabL.
13) Octanoyl-[acp] + Malonyl-[acyl-carrier protein] => 3-Oxodecanoyl-[acp]. Octanoyl-[acp] + Malonyl-[acyl-carrier protein] <=> 3-Oxodecanoyl-[acp] + CO2 + Acyl-carrier protein (R04960, EC 2.3.1.179). Catalysed by 3-oxoacyl-[acyl-carrier-protein] synthase II: fabF.
14) 3-Oxodecanoyl-[acp] <=> (3R)-3-Hydroxydecanoyl-[acyl-carrier protein]. (3R)-3-Hydroxydecanoyl-[acyl-carrier protein] + NADP+ <=> 3-Oxodecanoyl-[acp] + NADPH (R04534, EC 1.1.1.100). Catalysed by 3-oxoacyl-[acyl-carrier protein] reductase: ABN702_09850.
15) (3R)-3-Hydroxydecanoyl-[acyl-carrier protein] <=> trans-Dec-2-enoyl-[acp]. (3R)-3-Hydroxydecanoyl-[acyl-carrier protein] <=> trans-Dec-2-enoyl-[acp] + H2O (R04535, EC 4.2.1.59). Catalysed by 3-hydroxyacyl-[acyl-carrier-protein] dehydratase: fabZ.
16) trans-Dec-2-enoyl-[acp] <=> Decanoyl-[acp]. Decanoyl-[acp] + NAD+ <=> trans-Dec-2-enoyl-[acp] + NADH + H+ (R04961, EC 1.3.1.9). Catalysed by enoyl-[acyl-carrier protein] reductase I: fabI. Alternatively: Decanoyl-[acp] + NADP+ <=> trans-Dec-2-enoyl-[acp] + NADPH + H+ (R04962, EC 1.3.1.10, 1.3.1.104). Catalysed by enoyl-[acyl-carrier protein] reductase I: fabI; enoyl-[acyl-carrier protein] reductase III: fabL.
17) Decanoyl-[acp] + Malonyl-[acyl-carrier protein] => 3-Oxododecanoyl-[acp]. Decanoyl-[acp] + Malonyl-[acyl-carrier protein] <=> 3-Oxododecanoyl-[acp] + CO2 + Acyl-carrier protein (R04963, EC 2.3.1.179). Catalysed by 3-oxoacyl-[acyl-carrier-protein] synthase II: fabF.
18) 3-Oxododecanoyl-[acp] <=> (3R)-3-Hydroxydodecanoyl-[acyl-carrier protein]. (3R)-3-Hydroxydodecanoyl-[acyl-carrier protein] + NADP+ <=> 3-Oxododecanoyl-[acp] + NADPH + H+ (R04964, EC 1.1.1.100). Catalysed by 3-oxoacyl-[acyl-carrier protein] reductase: ABN702_09850.
19) (3R)-3-Hydroxydodecanoyl-[acyl-carrier protein] <=> trans-Dodec-2-enoyl-[acp]. (3R)-3-Hydroxydodecanoyl-[acyl-carrier protein] <=> trans-Dodec-2-enoyl-[acp] + H2O (R04965, EC 4.2.1.59). Catalysed by 3-hydroxyacyl-[acyl-carrier-protein] dehydratase: fabZ.
20) trans-Dodec-2-enoyl-[acp] <=> Dodecanoyl-[acyl-carrier protein]. Dodecanoyl-[acyl-carrier protein] + NAD+ <=> trans-Dodec-2-enoyl-[acp] + NADH + H+ (R04724, EC 1.3.1.9). Catalysed by enoyl-[acyl-carrier protein] reductase I: fabI. Alternatively: Dodecanoyl-[acyl-carrier protein] + NADP+ <=> trans-Dodec-2-enoyl-[acp] + NADPH + H+ (R04725, EC 1.3.1.10, 1.3.1.104). Catalysed by enoyl-[acyl-carrier protein] reductase I: fabI; enoyl-[acyl-carrier protein] reductase III: fabL.
21) Dodecanoyl-[acyl-carrier protein] + Malonyl-[acyl-carrier protein] => 3-Oxotetradecanoyl-[acp]. Dodecanoyl-[acyl-carrier protein] + Malonyl-[acyl-carrier protein] <=> 3-Oxotetradecanoyl-[acp] + CO2 + Acyl-carrier protein (R04726, EC 2.3.1.179). Catalysed by 3-oxoacyl-[acyl-carrier-protein] synthase II: fabF.
22) 3-Oxotetradecanoyl-[acp] <=> (3R)-3-Hydroxytetradecanoyl-[acyl-carrier protein]. (3R)-3-Hydroxytetradecanoyl-[acyl-carrier protein] + NADP+ <=> 3-Oxotetradecanoyl-[acp] + NADPH + H+ (R04566, EC 1.1.1.100). Catalysed by 3-oxoacyl-[acyl-carrier protein] reductase: ABN702_09850.
23) (3R)-3-Hydroxytetradecanoyl-[acyl-carrier protein] <=> trans-Tetradec-2-enoyl-[acp]. (3R)-3-Hydroxytetradecanoyl-[acyl-carrier protein] <=> trans-Tetradec-2-enoyl-[acp] + H2O (R04568, EC 4.2.1.59). Catalysed by 3-hydroxyacyl-[acyl-carrier-protein] dehydratase: fabZ.
24) trans-Tetradec-2-enoyl-[acp] <=> Tetradecanoyl-[acp]. Tetradecanoyl-[acp] + NAD+ <=> trans-Tetradec-2-enoyl-[acp] + NADH + H+ (R04966, EC 1.3.1.9). Catalysed by enoyl-[acyl-carrier protein] reductase I: fabI. Alternatively: Tetradecanoyl-[acp] + NADP+ <=> trans-Tetradec-2-enoyl-[acp] + NADPH + H+ (R04967, EC 1.3.1.10, 1.3.1.104). Catalysed by enoyl-[acyl-carrier protein] reductase I: fabI; enoyl-[acyl-carrier protein] reductase III: fabL.
25) Tetradecanoyl-[acp] + Malonyl-[acyl-carrier protein] => 3-Oxohexadecanoyl-[acp]. Tetradecanoyl-[acp] + Malonyl-[acyl-carrier protein] <=> 3-Oxohexadecanoyl-[acp] + CO2 + Acyl-carrier protein (R04968, EC 2.3.1.179). Catalysed by 3-oxoacyl-[acyl-carrier-protein] synthase II: fabF.
26) 3-Oxohexadecanoyl-[acp] <=> (3R)-3-Hydroxypalmitoyl-[acyl-carrier protein]. (3R)-3-Hydroxypalmitoyl-[acyl-carrier protein] + NADP+ <=> 3-Oxohexadecanoyl-[acp] + NADPH + H+ (R04543, EC 1.1.1.100). Catalysed by 3-oxoacyl-[acyl-carrier protein] reductase: ABN702_09850.
27) (3R)-3-Hydroxypalmitoyl-[acyl-carrier protein] <=> trans-Hexadec-2-enoyl-[acp]. (3R)-3-Hydroxypalmitoyl-[acyl-carrier protein] <=> trans-Hexadec-2-enoyl-[acp] + H2O (R04544, EC 4.2.1.59). Catalysed by 3-hydroxyacyl-[acyl-carrier-protein] dehydratase: fabZ.
28) trans-Hexadec-2-enoyl-[acp] <=> Hexadecanoyl-[acp]. Hexadecanoyl-[acp] + NAD+ <=> trans-Hexadec-2-enoyl-[acp] + NADH + H+ (R04969, EC 1.3.1.9). Catalysed by enoyl-[acyl-carrier protein] reductase I: fabI. Alternatively: Hexadecanoyl-[acp] + NADP+ <=> trans-Hexadec-2-enoyl-[acp] + NADPH + H+ (R04970, EC 1.3.1.10, 1.3.1.104). Catalysed by enoyl-[acyl-carrier protein] reductase I: fabI; enoyl-[acyl-carrier protein] reductase III: fabL.

[Further reactions]
  Acetyl-CoA <=> Malonyl-CoA. ATP + Acetyl-CoA + HCO3- <=> ADP + Orthophosphate + Malonyl-CoA (R00742, EC 6.4.1.2). Catalysed by acetyl-CoA carboxylase carboxyl transferase subunit beta: accD (ABN702_03025).
  Malonyl-CoA => Malonyl-[acyl-carrier protein]. Malonyl-CoA + Acyl-carrier protein <=> CoA + Malonyl-[acyl-carrier protein] (R01626, EC 2.3.1.39). Catalysed by [acyl-carrier-protein] S-malonyltransferase: fabD (ABN702_10330).
  Hexadecanoic acid => Palmitoyl-CoA. ATP + Hexadecanoic acid + CoA <=> AMP + Palmitoyl-CoA + Diphosphate (R01280, EC 6.2.1.3). Catalysed by long-chain-fatty-acid---CoA ligase: ABN702_03265.
  Acyl-[acyl-carrier protein] + Malonyl-[acyl-carrier protein] => 3-Oxoacyl-[acyl-carrier protein]. Acyl-[acyl-carrier protein] + Malonyl-[acyl-carrier protein] <=> 3-Oxoacyl-[acyl-carrier protein] + CO2 + Acyl-carrier protein (R02768, EC 2.3.1.179). Catalysed by 3-oxoacyl-[acyl-carrier-protein] synthase II: fabF.
  3-Oxoacyl-[acyl-carrier protein] <=> (3R)-3-Hydroxyacyl-[acyl-carrier protein]. (3R)-3-Hydroxyacyl-[acyl-carrier protein] + NADP+ <=> 3-Oxoacyl-[acyl-carrier protein] + NADPH + H+ (R02767, EC 1.1.1.100). Catalysed by 3-oxoacyl-[acyl-carrier protein] reductase: ABN702_09850.
  (3R)-3-Hydroxyacyl-[acyl-carrier protein] <=> trans-2,3-Dehydroacyl-[acyl-carrier protein]. (3R)-3-Hydroxyacyl-[acyl-carrier protein] <=> trans-2,3-Dehydroacyl-[acyl-carrier protein] + H2O (R10208, EC 4.2.1.59). Catalysed by 3-hydroxyacyl-[acyl-carrier-protein] dehydratase: fabZ.
  trans-2,3-Dehydroacyl-[acyl-carrier protein] <=> Acyl-[acyl-carrier protein]. Acyl-[acyl-carrier protein] + NAD+ <=> trans-2,3-Dehydroacyl-[acyl-carrier protein] + NADH + H+ (R01403, EC 1.3.1.9). Catalysed by enoyl-[acyl-carrier protein] reductase I: fabI.
  trans-2,3-Dehydroacyl-[acyl-carrier protein] <=> Acyl-[acyl-carrier protein]. Acyl-[acyl-carrier protein] + NADP+ <=> trans-2,3-Dehydroacyl-[acyl-carrier protein] + NADPH + H+ (R01404, EC 1.3.1.10, 1.3.1.104). Catalysed by enoyl-[acyl-carrier protein] reductase I: fabI; enoyl-[acyl-carrier protein] reductase III: fabL.
  Hexadecanoyl-[acp] + Malonyl-[acyl-carrier protein] => 3-Oxostearoyl-[acp]. Hexadecanoyl-[acp] + Malonyl-[acyl-carrier protein] <=> 3-Oxostearoyl-[acp] + Acyl-carrier protein + CO2 (R07762, EC 2.3.1.179). Catalysed by 3-oxoacyl-[acyl-carrier-protein] synthase II: fabF.
  3-Oxostearoyl-[acp] <=> (3R)-3-Hydroxyoctadecanoyl-[acyl-carrier protein]. 3-Oxostearoyl-[acp] + NADPH + H+ <=> (3R)-3-Hydroxyoctadecanoyl-[acyl-carrier protein] + NADP+ (R07763, EC 1.1.1.100). Catalysed by 3-oxoacyl-[acyl-carrier protein] reductase: ABN702_09850.
  (3R)-3-Hydroxyoctadecanoyl-[acyl-carrier protein] <=> (2E)-Octadecenoyl-[acp]. (3R)-3-Hydroxyoctadecanoyl-[acyl-carrier protein] <=> (2E)-Octadecenoyl-[acp] + H2O (R07764, EC 2.3.1.-, 4.2.1.-). Catalysed by 3-hydroxyacyl-[acyl-carrier-protein] dehydratase: fabZ.
  (2E)-Octadecenoyl-[acp] <=> Octadecanoyl-[acyl-carrier protein]. (2E)-Octadecenoyl-[acp] + NADH + H+ <=> Octadecanoyl-[acyl-carrier protein] + NAD+ (R07765, EC 1.3.1.9). Catalysed by enoyl-[acyl-carrier protein] reductase I: fabI.
  Long-chain fatty acid => Long-chain acyl-CoA. ATP + Long-chain fatty acid + CoA <=> AMP + Diphosphate + Long-chain acyl-CoA (R00390, EC 6.2.1.3). Catalysed by long-chain-fatty-acid---CoA ligase: ABN702_03265.

[Modules complete in this genome]
  beta-Oxidation, acyl-CoA synthesis (M00086)
  Fatty acid biosynthesis, elongation (M00083)
